# Fatty acid biosynthesis - Fulvivirga ligni
KEGG pathway flw00061
Organism: Fulvivirga ligni (Prokaryotes > Bacteria > Bacteroidota > Fulvivirga)
Derived from the reference map by orthology, which does not show that the pathway is active here.
Class: Metabolism > Lipid metabolism

[Fatty acid biosynthesis, elongation (module M00083, complete in this genome)]
1) Acetyl-[acyl-carrier protein] + Malonyl-[acyl-carrier protein] => Acetoacetyl-[acp]. Acetyl-[acyl-carrier protein] + Malonyl-[acyl-carrier protein] <=> Acetoacetyl-[acp] + CO2 + Acyl-carrier protein (R04355, EC 2.3.1.179, 2.3.1.41). Catalysed by 3-oxoacyl-[acyl-carrier-protein] synthase I: LVD16_06890, LVD16_06915, LVD16_06930, LVD16_09120; 3-oxoacyl-[acyl-carrier-protein] synthase II: fabF (LVD16_04095), fabF (LVD16_09915).
2) Acetoacetyl-[acp] <=> (3R)-3-Hydroxybutanoyl-[acyl-carrier protein]. (3R)-3-Hydroxybutanoyl-[acyl-carrier protein] + NADP+ <=> Acetoacetyl-[acp] + NADPH + H+ (R04533, EC 1.1.1.100). Catalysed by 3-oxoacyl-[acyl-carrier protein] reductase: fabG (LVD16_05735), LVD16_06290, fabG (LVD16_06885), fabG (LVD16_23880).
3) (3R)-3-Hydroxybutanoyl-[acyl-carrier protein] <=> But-2-enoyl-[acyl-carrier protein]. (3R)-3-Hydroxybutanoyl-[acyl-carrier protein] <=> But-2-enoyl-[acyl-carrier protein] + H2O (R04428, EC 4.2.1.59). Catalysed by 3-hydroxyacyl-[acyl-carrier-protein] dehydratase: LVD16_06955; UDP-3-O-[3-hydroxymyristoyl] N-acetylglucosamine deacetylase / 3-hydroxyacyl-[acyl-carrier-protein] dehydratase: LVD16_08550.
4) But-2-enoyl-[acyl-carrier protein] <=> Butyryl-[acp]. Butyryl-[acp] + NAD+ <=> But-2-enoyl-[acyl-carrier protein] + NADH + H+ (R04429, EC 1.3.1.9). Catalysed by enoyl-[acyl-carrier protein] reductase I: LVD16_19730. Alternatively: Butyryl-[acp] + NADP+ <=> But-2-enoyl-[acyl-carrier protein] + NADPH + H+ (R04430, EC 1.3.1.10). Catalysed by enoyl-[acyl-carrier protein] reductase I: LVD16_19730.
5) Butyryl-[acp] + Malonyl-[acyl-carrier protein] => 3-Oxohexanoyl-[acp]. Butyryl-[acp] + Malonyl-[acyl-carrier protein] <=> 3-Oxohexanoyl-[acp] + CO2 + Acyl-carrier protein (R04952, EC 2.3.1.179, 2.3.1.41). Catalysed by 3-oxoacyl-[acyl-carrier-protein] synthase I: LVD16_06890, LVD16_06915, LVD16_06930, LVD16_09120; 3-oxoacyl-[acyl-carrier-protein] synthase II: fabF.
6) 3-Oxohexanoyl-[acp] <=> (3R)-3-Hydroxyhexanoyl-[acyl-carrier protein]. (3R)-3-Hydroxyhexanoyl-[acyl-carrier protein] + NADP+ <=> 3-Oxohexanoyl-[acp] + NADPH + H+ (R04953, EC 1.1.1.100). Catalysed by 3-oxoacyl-[acyl-carrier protein] reductase: fabG, LVD16_06290.
7) (3R)-3-Hydroxyhexanoyl-[acyl-carrier protein] <=> trans-Hex-2-enoyl-[acp]. (3R)-3-Hydroxyhexanoyl-[acyl-carrier protein] <=> trans-Hex-2-enoyl-[acp] + H2O (R04954, EC 4.2.1.59). Catalysed by 3-hydroxyacyl-[acyl-carrier-protein] dehydratase: LVD16_06955; UDP-3-O-[3-hydroxymyristoyl] N-acetylglucosamine deacetylase / 3-hydroxyacyl-[acyl-carrier-protein] dehydratase: LVD16_08550.
8) trans-Hex-2-enoyl-[acp] <=> Hexanoyl-[acp]. Hexanoyl-[acp] + NAD+ <=> trans-Hex-2-enoyl-[acp] + NADH + H+ (R04955, EC 1.3.1.9). Catalysed by enoyl-[acyl-carrier protein] reductase I: LVD16_19730. Alternatively: Hexanoyl-[acp] + NADP+ <=> trans-Hex-2-enoyl-[acp] + NADPH + H+ (R04956, EC 1.3.1.10). Catalysed by enoyl-[acyl-carrier protein] reductase I: LVD16_19730.
9) Hexanoyl-[acp] + Malonyl-[acyl-carrier protein] => 3-Oxooctanoyl-[acp]. Hexanoyl-[acp] + Malonyl-[acyl-carrier protein] <=> 3-Oxooctanoyl-[acp] + CO2 + Acyl-carrier protein (R04957, EC 2.3.1.179, 2.3.1.41). Catalysed by 3-oxoacyl-[acyl-carrier-protein] synthase I: LVD16_06890, LVD16_06915, LVD16_06930, LVD16_09120; 3-oxoacyl-[acyl-carrier-protein] synthase II: fabF.
10) 3-Oxooctanoyl-[acp] <=> (3R)-3-Hydroxyoctanoyl-[acyl-carrier protein]. (3R)-3-Hydroxyoctanoyl-[acyl-carrier protein] + NADP+ <=> 3-Oxooctanoyl-[acp] + NADPH + H+ (R04536, EC 1.1.1.100). Catalysed by 3-oxoacyl-[acyl-carrier protein] reductase: fabG, LVD16_06290.
11) (3R)-3-Hydroxyoctanoyl-[acyl-carrier protein] <=> trans-Oct-2-enoyl-[acp]. (3R)-3-Hydroxyoctanoyl-[acyl-carrier protein] <=> trans-Oct-2-enoyl-[acp] + H2O (R04537, EC 4.2.1.59). Catalysed by 3-hydroxyacyl-[acyl-carrier-protein] dehydratase: LVD16_06955; UDP-3-O-[3-hydroxymyristoyl] N-acetylglucosamine deacetylase / 3-hydroxyacyl-[acyl-carrier-protein] dehydratase: LVD16_08550.
12) trans-Oct-2-enoyl-[acp] <=> Octanoyl-[acp]. Octanoyl-[acp] + NAD+ <=> trans-Oct-2-enoyl-[acp] + NADH + H+ (R04958, EC 1.3.1.9). Catalysed by enoyl-[acyl-carrier protein] reductase I: LVD16_19730. Alternatively: Octanoyl-[acp] + NADP+ <=> trans-Oct-2-enoyl-[acp] + NADPH + H+ (R04959, EC 1.3.1.10). Catalysed by enoyl-[acyl-carrier protein] reductase I: LVD16_19730.
13) Octanoyl-[acp] + Malonyl-[acyl-carrier protein] => 3-Oxodecanoyl-[acp]. Octanoyl-[acp] + Malonyl-[acyl-carrier protein] <=> 3-Oxodecanoyl-[acp] + CO2 + Acyl-carrier protein (R04960, EC 2.3.1.179, 2.3.1.41). Catalysed by 3-oxoacyl-[acyl-carrier-protein] synthase I: LVD16_06890, LVD16_06915, LVD16_06930, LVD16_09120; 3-oxoacyl-[acyl-carrier-protein] synthase II: fabF.
14) 3-Oxodecanoyl-[acp] <=> (3R)-3-Hydroxydecanoyl-[acyl-carrier protein]. (3R)-3-Hydroxydecanoyl-[acyl-carrier protein] + NADP+ <=> 3-Oxodecanoyl-[acp] + NADPH (R04534, EC 1.1.1.100). Catalysed by 3-oxoacyl-[acyl-carrier protein] reductase: fabG, LVD16_06290.
15) (3R)-3-Hydroxydecanoyl-[acyl-carrier protein] <=> trans-Dec-2-enoyl-[acp]. (3R)-3-Hydroxydecanoyl-[acyl-carrier protein] <=> trans-Dec-2-enoyl-[acp] + H2O (R04535, EC 4.2.1.59). Catalysed by 3-hydroxyacyl-[acyl-carrier-protein] dehydratase: LVD16_06955; UDP-3-O-[3-hydroxymyristoyl] N-acetylglucosamine deacetylase / 3-hydroxyacyl-[acyl-carrier-protein] dehydratase: LVD16_08550.
16) trans-Dec-2-enoyl-[acp] <=> Decanoyl-[acp]. Decanoyl-[acp] + NAD+ <=> trans-Dec-2-enoyl-[acp] + NADH + H+ (R04961, EC 1.3.1.9). Catalysed by enoyl-[acyl-carrier protein] reductase I: LVD16_19730. Alternatively: Decanoyl-[acp] + NADP+ <=> trans-Dec-2-enoyl-[acp] + NADPH + H+ (R04962, EC 1.3.1.10). Catalysed by enoyl-[acyl-carrier protein] reductase I: LVD16_19730.
17) Decanoyl-[acp] + Malonyl-[acyl-carrier protein] => 3-Oxododecanoyl-[acp]. Decanoyl-[acp] + Malonyl-[acyl-carrier protein] <=> 3-Oxododecanoyl-[acp] + CO2 + Acyl-carrier protein (R04963, EC 2.3.1.179, 2.3.1.41). Catalysed by 3-oxoacyl-[acyl-carrier-protein] synthase I: LVD16_06890, LVD16_06915, LVD16_06930, LVD16_09120; 3-oxoacyl-[acyl-carrier-protein] synthase II: fabF.
18) 3-Oxododecanoyl-[acp] <=> (3R)-3-Hydroxydodecanoyl-[acyl-carrier protein]. (3R)-3-Hydroxydodecanoyl-[acyl-carrier protein] + NADP+ <=> 3-Oxododecanoyl-[acp] + NADPH + H+ (R04964, EC 1.1.1.100). Catalysed by 3-oxoacyl-[acyl-carrier protein] reductase: fabG, LVD16_06290.
19) (3R)-3-Hydroxydodecanoyl-[acyl-carrier protein] <=> trans-Dodec-2-enoyl-[acp]. (3R)-3-Hydroxydodecanoyl-[acyl-carrier protein] <=> trans-Dodec-2-enoyl-[acp] + H2O (R04965, EC 4.2.1.59). Catalysed by 3-hydroxyacyl-[acyl-carrier-protein] dehydratase: LVD16_06955; UDP-3-O-[3-hydroxymyristoyl] N-acetylglucosamine deacetylase / 3-hydroxyacyl-[acyl-carrier-protein] dehydratase: LVD16_08550.
20) trans-Dodec-2-enoyl-[acp] <=> Dodecanoyl-[acyl-carrier protein]. Dodecanoyl-[acyl-carrier protein] + NAD+ <=> trans-Dodec-2-enoyl-[acp] + NADH + H+ (R04724, EC 1.3.1.9). Catalysed by enoyl-[acyl-carrier protein] reductase I: LVD16_19730. Alternatively: Dodecanoyl-[acyl-carrier protein] + NADP+ <=> trans-Dodec-2-enoyl-[acp] + NADPH + H+ (R04725, EC 1.3.1.10). Catalysed by enoyl-[acyl-carrier protein] reductase I: LVD16_19730.
21) Dodecanoyl-[acyl-carrier protein] + Malonyl-[acyl-carrier protein] => 3-Oxotetradecanoyl-[acp]. Dodecanoyl-[acyl-carrier protein] + Malonyl-[acyl-carrier protein] <=> 3-Oxotetradecanoyl-[acp] + CO2 + Acyl-carrier protein (R04726, EC 2.3.1.179, 2.3.1.41). Catalysed by 3-oxoacyl-[acyl-carrier-protein] synthase I: LVD16_06890, LVD16_06915, LVD16_06930, LVD16_09120; 3-oxoacyl-[acyl-carrier-protein] synthase II: fabF.
22) 3-Oxotetradecanoyl-[acp] <=> (3R)-3-Hydroxytetradecanoyl-[acyl-carrier protein]. (3R)-3-Hydroxytetradecanoyl-[acyl-carrier protein] + NADP+ <=> 3-Oxotetradecanoyl-[acp] + NADPH + H+ (R04566, EC 1.1.1.100). Catalysed by 3-oxoacyl-[acyl-carrier protein] reductase: fabG, LVD16_06290.
23) (3R)-3-Hydroxytetradecanoyl-[acyl-carrier protein] <=> trans-Tetradec-2-enoyl-[acp]. (3R)-3-Hydroxytetradecanoyl-[acyl-carrier protein] <=> trans-Tetradec-2-enoyl-[acp] + H2O (R04568, EC 4.2.1.59). Catalysed by 3-hydroxyacyl-[acyl-carrier-protein] dehydratase: LVD16_06955; UDP-3-O-[3-hydroxymyristoyl] N-acetylglucosamine deacetylase / 3-hydroxyacyl-[acyl-carrier-protein] dehydratase: LVD16_08550.
24) trans-Tetradec-2-enoyl-[acp] <=> Tetradecanoyl-[acp]. Tetradecanoyl-[acp] + NAD+ <=> trans-Tetradec-2-enoyl-[acp] + NADH + H+ (R04966, EC 1.3.1.9). Catalysed by enoyl-[acyl-carrier protein] reductase I: LVD16_19730. Alternatively: Tetradecanoyl-[acp] + NADP+ <=> trans-Tetradec-2-enoyl-[acp] + NADPH + H+ (R04967, EC 1.3.1.10). Catalysed by enoyl-[acyl-carrier protein] reductase I: LVD16_19730.
25) Tetradecanoyl-[acp] + Malonyl-[acyl-carrier protein] => 3-Oxohexadecanoyl-[acp]. Tetradecanoyl-[acp] + Malonyl-[acyl-carrier protein] <=> 3-Oxohexadecanoyl-[acp] + CO2 + Acyl-carrier protein (R04968, EC 2.3.1.179, 2.3.1.41). Catalysed by 3-oxoacyl-[acyl-carrier-protein] synthase I: LVD16_06890, LVD16_06915, LVD16_06930, LVD16_09120; 3-oxoacyl-[acyl-carrier-protein] synthase II: fabF.
26) 3-Oxohexadecanoyl-[acp] <=> (3R)-3-Hydroxypalmitoyl-[acyl-carrier protein]. (3R)-3-Hydroxypalmitoyl-[acyl-carrier protein] + NADP+ <=> 3-Oxohexadecanoyl-[acp] + NADPH + H+ (R04543, EC 1.1.1.100). Catalysed by 3-oxoacyl-[acyl-carrier protein] reductase: fabG, LVD16_06290.
27) (3R)-3-Hydroxypalmitoyl-[acyl-carrier protein] <=> trans-Hexadec-2-enoyl-[acp]. (3R)-3-Hydroxypalmitoyl-[acyl-carrier protein] <=> trans-Hexadec-2-enoyl-[acp] + H2O (R04544, EC 4.2.1.59). Catalysed by 3-hydroxyacyl-[acyl-carrier-protein] dehydratase: LVD16_06955; UDP-3-O-[3-hydroxymyristoyl] N-acetylglucosamine deacetylase / 3-hydroxyacyl-[acyl-carrier-protein] dehydratase: LVD16_08550.
28) trans-Hexadec-2-enoyl-[acp] <=> Hexadecanoyl-[acp]. Hexadecanoyl-[acp] + NAD+ <=> trans-Hexadec-2-enoyl-[acp] + NADH + H+ (R04969, EC 1.3.1.9). Catalysed by enoyl-[acyl-carrier protein] reductase I: LVD16_19730. Alternatively: Hexadecanoyl-[acp] + NADP+ <=> trans-Hexadec-2-enoyl-[acp] + NADPH + H+ (R04970, EC 1.3.1.10). Catalysed by enoyl-[acyl-carrier protein] reductase I: LVD16_19730.

[Fatty acid biosynthesis, initiation (module M00082, complete in this genome)]
1) Acetyl-CoA <=> Malonyl-CoA. ATP + Acetyl-CoA + HCO3- <=> ADP + Orthophosphate + Malonyl-CoA (R00742, EC 6.4.1.2). Catalysed by acetyl-CoA carboxylase, biotin carboxylase subunit: accC (LVD16_15525), accC (LVD16_24985); acetyl-CoA carboxylase carboxyl transferase subunit alpha: LVD16_16975; acetyl-CoA carboxylase carboxyl transferase subunit beta: accD (LVD16_05520); acetyl-CoA carboxylase biotin carboxyl carrier protein: accB (LVD16_24980).
2) Malonyl-CoA => Malonyl-[acyl-carrier protein]. Malonyl-CoA + Acyl-carrier protein <=> CoA + Malonyl-[acyl-carrier protein] (R01626, EC 2.3.1.39). Catalysed by [acyl-carrier-protein] S-malonyltransferase: fabD (LVD16_24880).
3) From the substrate of step 1: Acetyl-CoA => Acetyl-[acyl-carrier protein]. Reaction R01624. No gene is listed for this step.
4) Acetyl-[acyl-carrier protein] + Malonyl-[acyl-carrier protein] => Acetoacetyl-[acp]. Reaction R04355 (LVD16_06890, LVD16_06915, LVD16_06930, LVD16_09120, fabF), as in step 1 of module M00083.
* Alternative to steps 3-4: Acetyl-CoA + Malonyl-[acyl-carrier protein] => Acetoacetyl-[acp]. Acetyl-CoA + Malonyl-[acyl-carrier protein] <=> Acetoacetyl-[acp] + CoA + CO2 (R10707, EC 2.3.1.180). Catalysed by 3-oxoacyl-[acyl-carrier-protein] synthase III: LVD16_09090, LVD16_20235, LVD16_23885, LVD16_24970.

[Further reactions]
* Hexadecanoic acid => Palmitoyl-CoA. ATP + Hexadecanoic acid + CoA <=> AMP + Palmitoyl-CoA + Diphosphate (R01280, EC 6.2.1.3). Catalysed by long-chain-fatty-acid---CoA ligase: LVD16_03720, LVD16_15845, LVD16_23295.
* Acyl-[acyl-carrier protein] + Malonyl-[acyl-carrier protein] => 3-Oxoacyl-[acyl-carrier protein]. Acyl-[acyl-carrier protein] + Malonyl-[acyl-carrier protein] <=> 3-Oxoacyl-[acyl-carrier protein] + CO2 + Acyl-carrier protein (R02768, EC 2.3.1.179, 2.3.1.41). Catalysed by 3-oxoacyl-[acyl-carrier-protein] synthase I: LVD16_06890, LVD16_06915, LVD16_06930, LVD16_09120; 3-oxoacyl-[acyl-carrier-protein] synthase II: fabF.
* 3-Oxoacyl-[acyl-carrier protein] <=> (3R)-3-Hydroxyacyl-[acyl-carrier protein]. (3R)-3-Hydroxyacyl-[acyl-carrier protein] + NADP+ <=> 3-Oxoacyl-[acyl-carrier protein] + NADPH + H+ (R02767, EC 1.1.1.100). Catalysed by 3-oxoacyl-[acyl-carrier protein] reductase: fabG, LVD16_06290.
* (3R)-3-Hydroxyacyl-[acyl-carrier protein] <=> trans-2,3-Dehydroacyl-[acyl-carrier protein]. (3R)-3-Hydroxyacyl-[acyl-carrier protein] <=> trans-2,3-Dehydroacyl-[acyl-carrier protein] + H2O (R10208, EC 4.2.1.59). Catalysed by 3-hydroxyacyl-[acyl-carrier-protein] dehydratase: LVD16_06955; UDP-3-O-[3-hydroxymyristoyl] N-acetylglucosamine deacetylase / 3-hydroxyacyl-[acyl-carrier-protein] dehydratase: LVD16_08550.
* trans-2,3-Dehydroacyl-[acyl-carrier protein] <=> Acyl-[acyl-carrier protein]. Acyl-[acyl-carrier protein] + NAD+ <=> trans-2,3-Dehydroacyl-[acyl-carrier protein] + NADH + H+ (R01403, EC 1.3.1.9). Catalysed by enoyl-[acyl-carrier protein] reductase I: LVD16_19730.
* trans-2,3-Dehydroacyl-[acyl-carrier protein] <=> Acyl-[acyl-carrier protein]. Acyl-[acyl-carrier protein] + NADP+ <=> trans-2,3-Dehydroacyl-[acyl-carrier protein] + NADPH + H+ (R01404, EC 1.3.1.10). Catalysed by enoyl-[acyl-carrier protein] reductase I: LVD16_19730.
* Hexadecanoyl-[acp] + Malonyl-[acyl-carrier protein] => 3-Oxostearoyl-[acp]. Hexadecanoyl-[acp] + Malonyl-[acyl-carrier protein] <=> 3-Oxostearoyl-[acp] + Acyl-carrier protein + CO2 (R07762, EC 2.3.1.179, 2.3.1.41). Catalysed by 3-oxoacyl-[acyl-carrier-protein] synthase I: LVD16_06890, LVD16_06915, LVD16_06930, LVD16_09120; 3-oxoacyl-[acyl-carrier-protein] synthase II: fabF.
* 3-Oxostearoyl-[acp] <=> (3R)-3-Hydroxyoctadecanoyl-[acyl-carrier protein]. 3-Oxostearoyl-[acp] + NADPH + H+ <=> (3R)-3-Hydroxyoctadecanoyl-[acyl-carrier protein] + NADP+ (R07763, EC 1.1.1.100). Catalysed by 3-oxoacyl-[acyl-carrier protein] reductase: fabG, LVD16_06290.
* (3R)-3-Hydroxyoctadecanoyl-[acyl-carrier protein] <=> (2E)-Octadecenoyl-[acp]. (3R)-3-Hydroxyoctadecanoyl-[acyl-carrier protein] <=> (2E)-Octadecenoyl-[acp] + H2O (R07764, EC 2.3.1.-, 4.2.1.-). Catalysed by 3-hydroxyacyl-[acyl-carrier-protein] dehydratase: LVD16_06955.
* (2E)-Octadecenoyl-[acp] <=> Octadecanoyl-[acyl-carrier protein]. (2E)-Octadecenoyl-[acp] + NADH + H+ <=> Octadecanoyl-[acyl-carrier protein] + NAD+ (R07765, EC 1.3.1.9). Catalysed by enoyl-[acyl-carrier protein] reductase I: LVD16_19730.
* Long-chain fatty acid => Long-chain acyl-CoA. ATP + Long-chain fatty acid + CoA <=> AMP + Diphosphate + Long-chain acyl-CoA (R00390, EC 6.2.1.3). Catalysed by long-chain-fatty-acid---CoA ligase: LVD16_03720, LVD16_15845, LVD16_23295.

[Other genes on the map]
* LVD16_03435: acyl carrier protein [K02078]
* LVD16_06895: acyl carrier protein [K02078]
* LVD16_06925: phosphopantetheine-binding protein [K02078]
* LVD16_09115: phosphopantetheine-binding protein [K02078]
* LVD16_09920: acyl carrier protein [K02078]
* LVD16_25845: acyl carrier protein [K02078]

[Modules complete in this genome]
* beta-Oxidation, acyl-CoA synthesis (M00086)
* Fatty acid biosynthesis, initiation (M00082)
* Fatty acid biosynthesis, elongation (M00083)
